Organism: Cinara cedri. Proteins placed by automatic annotation (unreviewed entries).

Sub-pathway: AMP from IMP
Step 1 of 2: adenylosuccinate synthase (EC 6.3.4.4). Genes: CINCED_3A010562 (A0A5E4MU82), CINCED_3A015760 (A0A5E4N4R1)
  IMP + L-aspartate + GTP = N(6)-(1,2-dicarboxyethyl)-AMP + GDP + phosphate + 2 H(+) [RHEA:15753]
Step 2 of 2: adenylosuccinate lyase (EC 4.3.2.2). Genes: CINCED_3A004686 (A0A5E4M804)
  (2S)-2-[5-amino-1-(5-phospho-beta-D-ribosyl)imidazole-4-carboxamido]succinate = 5-amino-1-(5-phospho-beta-D-ribosyl)imidazole-4-carboxamide + fumarate [RHEA:23920]
  N(6)-(1,2-dicarboxyethyl)-AMP = fumarate + AMP [RHEA:16853]

Pathway: AMP biosynthesis via de novo pathway (purine metabolism) in Cinara cedri.
